Organism: Planobispora longispora. Proteins placed by automatic annotation (unreviewed entries).

Sub-pathway: L-seryl-tRNA(Sec) from L-serine and tRNA(Sec)
Step 1 of 1: serine--tRNA ligase (EC 6.1.1.11). Genes: serS (Plo01_16330, A0A8J3RKC8)
  tRNA(Ser) + L-serine + ATP = L-seryl-tRNA(Ser) + AMP + diphosphate + H(+) [RHEA:12292]
  tRNA(Sec) + L-serine + ATP = L-seryl-tRNA(Sec) + AMP + diphosphate + H(+) [RHEA:42580]

Pathway: selenocysteinyl-tRNA(Sec) biosynthesis (aminoacyl-trna biosynthesis) in Planobispora longispora.
